Arginine and proline metabolism in Aspergillus fumigatus
Subsystem of Fumigatus_GEM (panAsp-GEM), a genome-scale metabolic model of Aspergillus fumigatus. It holds 49 reactions and 57 genes.
The model file names no subsystems; reactions are grouped by the subsystem or pathway that their identifiers have in BiGG, VMH, KEGG or MetaCyc, so a group may be only a fragment of its pathway.

1. L-ornithine ammonia-lyase (cyclizing; L-proline-forming) (R159), EC 4.3.1.12
   L-ornithine <=> L-proline + NH3  (cytoplasm)
   Genes: AFUA_6G08780

2. L-proline:NADP+ 2-oxidoreductase (R160), EC 1.5.1.1, 1.5.1.21, 1.5.1.49
   NADP(+) + L-proline <=> delta-(1)-pyrroline 2-carboxylate + NADPH  (cytoplasm)

3. L-Proline:NAD+ 5-oxidoreductase (R184), EC 1.5.1.2
   L-proline + NAD(+) <=> (S)-1-pyrroline-5-carboxylate + NADH  (cytoplasm)
   Genes: AFUA_3G02310 or AFUA_5G14770

4. L-Proline:NADP+ 5-oxidoreductase (R181), EC 1.5.1.2
   NADPH + (S)-1-pyrroline-5-carboxylate => NADP(+) + L-proline  (cytoplasm)
   Genes: AFUA_3G02310 or AFUA_5G14770

5. proline racemase (R214), EC 5.1.1.4
   L-proline => D-proline  (cytoplasm)

6. D-Proline:oxygen oxidoreductase (R167), EC 1.4.3.3
   D-proline + oxygen => delta-(1)-pyrroline 2-carboxylate + H2O2  (cytoplasm)
   Genes: AFUA_5G11290

7. D-Proline:oxygen oxidoreductase (R168), EC 1.4.3.3
   D-proline + oxygen => delta-(1)-pyrroline 2-carboxylate + H2O2  (peroxisome)
   Genes: AFUA_5G11290

8. N-Acetylputrescine:oxygen oxidoreductase(deaminating)(flavin-containing) (R169), EC 1.4.3.4
   N-acetylputrescine + H2O + oxygen => 4-acetamidobutanal + H2O2 + NH3  (cytoplasm)
   Genes: AFUA_3G00100

9. N4-Acetylaminobutanal:NAD+ oxidoreductase (R173), EC 1.2.1.3
   4-acetamidobutanal + H2O + NAD(+) => 4-acetamidobutanoate + NADH  (cytoplasm)
   Genes: AFUA_2G00720 or AFUA_7G01000 or AFUA_6G11430

10. cis-4-Hydroxy-D-proline:oxygen oxidoreductase (deaminating) (R170), EC 1.4.3.3
   cis-4-hydroxy-D-proline + oxygen => 1-pyrroline-4-hydroxy-2-carboxylate + H2O2  (cytoplasm)
   Genes: AFUA_5G11290 or AFUA_6G10230 or AFUA_5G13940

11. cis-4-Hydroxy-D-proline:oxygen oxidoreductase (deaminating) (R171), EC 1.4.3.3
   cis-4-hydroxy-D-proline + oxygen => 1-pyrroline-4-hydroxy-2-carboxylate + H2O2  (peroxisome)
   Genes: AFUA_5G11290

12. L-Ornithine:2-oxo-acid aminotransferase (R174), EC 2.6.1.13
   2-oxoglutarate + L-ornithine => L-glutamate + L-Glutamate 5-semialdehyde  (cytoplasm)
   Genes: AFUA_4G09140 or AFUA_8G02150

13. L-erythro-4-hydroxyglutamate:2-oxoglutarate aminotransferase (R206), EC 2.6.1.1, 2.6.1.23
   erythro-4-hydroxy-L-glutamic acid + 2-oxoglutarate <=> D-4-Hydroxy-2-oxoglutarate + L-glutamate  (cytoplasm)
   Genes: AFUA_1G04160 or AFUA_6G02490 or AFUA_2G09650

14. 4-hydroxy-2-oxoglutarate glyoxylate-lyase (pyruvate-forming) (R220), EC 4.1.3.16
   D-4-Hydroxy-2-oxoglutarate <=> pyruvate + glyoxylate  (cytoplasm)
   Genes: AFUA_2G01230 or AFUA_4G08690 or AFUA_8G05040

15. L-Ornithine:2-oxo-acid aminotransferase (R175), EC 2.6.1.13
   2-oxoglutarate + L-ornithine => L-glutamate + L-Glutamate 5-semialdehyde  (peroxisome)
   Genes: AFUA_4G09140 or AFUA_8G02150

16. (S)-1-pyrroline-5-carboxylate:NAD+ oxidoreductase (R54), EC 1.2.1.88
   2 H2O + NAD(+) + (S)-1-pyrroline-5-carboxylate => NADH + L-glutamate  (mitochondrion)
   Genes: AFUA_6G08750

17. N2-Acetyl-L-ornithine:2-oxoglutarate aminotransferase (R188), EC 2.6.1.11
   N-acetyl-L-glutamate 5-semialdehyde + L-glutamate => N2-acetyl-L-ornithine + 2-oxoglutarate  (mitochondrion)
   Genes: AFUA_2G12470

18. 4-aminobutanoate:2-oxoglutarate aminotransferase (R280), EC 2.6.1.19
   gamma-aminobutyrate + 2-oxoglutarate => succinate semialdehyde + L-glutamate  (mitochondrion)
   Genes: AFUA_5G06680

19. acetyl-CoA:L-glutamate N-acetyltransferase (R202), EC 2.3.1.1
   acetyl-CoA + L-glutamate => CoA + N-acetyl-L-glutamate  (mitochondrion)
   Genes: AFUA_2G11490 or AFUA_5G08120

20. ATP:N-acetyl-L-glutamate 5-phosphotransferase (R187), EC 2.7.2.8
   N-acetyl-L-glutamate + ATP => N-acetyl-L-gamma-glutamyl phosphate + ADP  (mitochondrion)
   Genes: AFUA_6G02910

21. L-erythro-4-hydroxyglutamate:2-oxoglutarate aminotransferase (R207), EC 2.6.1.1, 2.6.1.23
   2-oxoglutarate + erythro-4-hydroxy-L-glutamic acid <=> D-4-Hydroxy-2-oxoglutarate + L-glutamate  (mitochondrion)
   Genes: AFUA_4G10410

22. 4-hydroxy-2-oxoglutarate glyoxylate-lyase (pyruvate-forming) (R221), EC 4.1.3.16
   D-4-Hydroxy-2-oxoglutarate <=> pyruvate + glyoxylate  (mitochondrion)
   Genes: AFUA_2G01230 or AFUA_4G08690 or AFUA_8G05040

23. S-methyl-5'-thioadenosine:phosphate S-methyl-5-thio-alpha-D-ribosyl-transferase (R434), EC 2.4.2.28
   5'-S-methyl-5'-thioadenosine + phosphate => S-methyl-5-thio-alpha-D-ribose 1-phosphate + adenine  (mitochondrion)
   Genes: AFUA_6G08720

24. 5-methylthio-5-deoxy-D-ribose-1-phosphate ketol-isomerase (R437), EC 5.3.1.23
   S-methyl-5-thio-alpha-D-ribose 1-phosphate <=> S-methyl-5-thio-D-ribulose 1-phosphate  (cytoplasm)
   Genes: AFUA_4G05830

25. S-methyl-5-thio-D-ribulose-1-phosphate hydro-lyase (R436), EC 4.2.1.109
   S-methyl-5-thio-D-ribulose 1-phosphate => 5-(methylsulfanyl)-2,3-dioxopentyl phosphate + H2O  (cytoplasm)
   Genes: AFUA_4G12840

26. S-adenosyl-L-methionine carboxy-lyase [S-adenosyl 3-(methylsulfanyl)propylamine-forming] (R439), EC 4.1.1.50
   S-adenosyl-L-methionine => S-adenosylmethioninamine + CO2  (cytoplasm)
   Genes: AFUA_5G03670

27. 4-Guanidinobutanamide amidohydrolase (R189), EC 3.5.1.4
   4-guanidinobutanamide + H2O => 4-guanidinobutanoate + NH3  (cytoplasm)
   Genes: AFUA_8G05220 or AFUA_5G01240 or AFUA_6G08000 or AFUA_1G14880 or AFUA_6G14410 or AFUA_5G00470 or AFUA_6G05020 or AFUA_5G09140 or AFUA_5G10490 or AFUA_3G04130

28. 4-aminobutanal:NAD+ 1-oxidoreductase; 4-aminobutyraldehyde:NAD+ oxidoreductase (R191), EC 1.2.1.3, 1.2.1.19, 1.2.1.-
   4-aminobutanal + H2O + NAD(+) => NADH + gamma-aminobutyrate  (mitochondrion)
   Genes: AFUA_2G00720 or AFUA_4G08600 or AFUA_6G11430 or AFUA_7G01000 or AFUA_8G02310

29. L-Citrulline:L-aspartate ligase (AMP-forming) (R57), EC 6.3.4.5
   L-citrulline + ATP + L-aspartate <=> N-(L-Arginino)succinate + diphosphate + AMP  (cytoplasm)
   Genes: AFUA_2G04310

30. 2-(Nomega-L-arginino)succinate arginine-lyase (fumarate-forming) (R56), EC 4.3.2.1
   N-(L-Arginino)succinate <=> L-arginine + fumarate  (cytoplasm)
   Genes: AFUA_3G07790

31. HCO3-:L-glutamine amido-ligase (ADP-forming, carbamate-phosphorylating) (R2317), EC 6.3.5.5
   H2O + 2 ATP + L-glutamine + bicarbonate => 2 ADP + phosphate + L-glutamate + carbamoyl phosphate  (cytoplasm)
   Genes: AFUA_5G06780 and AFUA_6G11310 and AFUA_2G10070

32. HCO3-:L-glutamine amido-ligase (ADP-forming, carbamate-phosphorylating) (R2318), EC 6.3.5.5
   L-glutamine + bicarbonate + H2O + 2 ATP => carbamoyl phosphate + 2 ADP + phosphate + L-glutamate  (mitochondrion)
   Genes: AFUA_5G06780 and AFUA_6G11310 and AFUA_2G10070

33. L-glutamate-5-semialdehyde:NADP+ 5-oxidoreductase (phosphorylating) (R196), EC 1.2.1.41
   NADPH + L-Glutamyl 5-phosphate => NADP(+) + phosphate + L-Glutamate 5-semialdehyde  (cytoplasm)
   Genes: AFUA_2G07350

34. S-methyl-5-thio-D-ribulose-1-phosphate hydro-lyase (R445), EC 4.2.1.109
   S-methyl-5-thio-alpha-D-ribose 1-phosphate => 5-(methylsulfanyl)-2,3-dioxopentyl phosphate + H2O  (nucleus)
   Genes: AFUA_4G12840

35. S-methyl-5-thio-D-ribulose-1-phosphate hydro-lyase (R446), EC 4.2.1.109
   S-methyl-5-thio-alpha-D-ribose 1-phosphate => 5-(methylsulfanyl)-2,3-dioxopentyl phosphate + H2O  (cytoplasm)
   Genes: AFUA_4G12840

36. L-1-pyrroline-3-hydroxy-5-carboxylate:NAD+ oxidoreductase (R197), EC 1.2.1.88
   L-1-pyrroline-3-hydroxy-5-carboxylate + 2 H2O + NAD(+) => NADH + erythro-4-hydroxy-L-glutamic acid  (mitochondrion)
   Genes: AFUA_6G08750

37. trans-4-Hydroxy-L-proline:NADP+ 5-oxidoreductase (R200), EC 1.5.1.2
   L-1-pyrroline-3-hydroxy-5-carboxylate + 2 NADPH => H2O + 2 NADP(+) + L-proline  (cytoplasm)
   Genes: AFUA_3G02310 or AFUA_5G14770

38. S-adenosylmethioninamine:putrescine 3-aminopropyltransferase (R451), EC 2.5.1.16
   putrescine + S-adenosylmethioninamine => 5'-S-methyl-5'-thioadenosine + spermidine  (nucleus)
   Genes: AFUA_1G13490

39. S-adenosylmethioninamine:cadaverine 3-aminopropyltransferase (R888), EC 2.5.1.16
   cadaverine + S-adenosylmethioninamine <=> aminopropylcadaverine + 5'-S-methyl-5'-thioadenosine  (nucleus)
   Genes: AFUA_1G13490

40. succinate-semialdehyde:NADP+ oxidoreductase (R286), EC 1.2.1.16, 1.2.1.79
   NADPH + succinate => H2O + NADP(+) + succinate semialdehyde  (cytoplasm)
   Genes: AFUA_3G00110 or AFUA_4G08170

41. succinate-semialdehyde:NADP+ oxidoreductase (R287), EC 1.2.1.16, 1.2.1.79
   NADPH + succinate => H2O + NADP(+) + succinate semialdehyde  (mitochondrion)
   Genes: AFUA_3G00110 or AFUA_4G08170

42. L-1-pyrroline-3-hydroxy-5-carboxylate:NADP+ oxidoreductase (R172), EC 1.2.1.88
   L-1-pyrroline-3-hydroxy-5-carboxylate + 2 H2O + NADP(+) => erythro-4-hydroxy-L-glutamic acid + NADPH  (mitochondrion)
   Genes: AFUA_6G08750

43. L-ornithine carboxy-lyase (putrescine-forming) (R208), EC 4.1.1.17
   L-ornithine => putrescine + CO2  (cytoplasm)
   Genes: AFUA_7G08450 or AFUA_8G06540 or AFUA_4G08010

44. N2-Acetyl-L-ornithine amidohydrolase (R211), EC 3.5.1.14, 3.5.1.16
   N2-acetyl-L-ornithine + H2O => acetate + L-ornithine  (extracellular)
   Genes: AFUA_6G06800

45. Agmatine amidinohydrolase (R212), EC 3.5.3.11
   agmatine + H2O <=> urea + putrescine  (extracellular)
   Genes: AFUA_2G05750 or AFUA_5G13180

46. L-Proline,2-oxoglutarate:oxygen oxidoreductase (4-hydroxylating) (R213), EC 1.14.11.2
   L-proline + oxygen + 2-oxoglutarate => trans-4-hydroxy-L-proline + CO2 + succinate  (extracellular)
   Genes: AFUA_3G11980

47. trans-4-Hydroxy-L-proline:NADP+ 5-oxidoreductase (R218), EC 1.5.1.2
   NADPH + L-1-pyrroline-3-hydroxy-5-carboxylate => trans-4-hydroxy-L-proline + NADP(+)  (cytoplasm)
   Genes: AFUA_3G02310 or AFUA_5G14770

48. trans-4-Hydroxy-L-proline:NAD+ 5-oxidoreductase (R219), EC 1.5.1.2
   NADH + L-1-pyrroline-3-hydroxy-5-carboxylate => NAD(+) + trans-4-hydroxy-L-proline  (cytoplasm)
   Genes: AFUA_3G02310 or AFUA_5G14770

49. 4-aminobutanal:NAD+ 1-oxidoreductase; 4-aminobutyraldehyde:NAD+ oxidoreductase (R190), EC 1.2.1.3, 1.2.1.19, 1.2.1.-
   4-aminobutanal + H2O + NAD(+) => NADH + gamma-aminobutyrate  (cytoplasm)
   Genes: AFUA_2G00720 or AFUA_4G08600 or AFUA_6G11430 or AFUA_7G01000 or AFUA_8G02310

Genes: AFUA_6G08780, AFUA_5G11290, AFUA_3G00100, AFUA_6G10230, AFUA_5G13940, AFUA_6G08750, AFUA_2G00720, AFUA_7G01000, AFUA_6G11430, AFUA_4G09140, AFUA_8G02150, AFUA_3G02310, AFUA_5G14770, AFUA_5G06680, AFUA_6G08720, AFUA_4G12840, AFUA_4G05830, AFUA_6G02910, AFUA_2G12470, AFUA_5G03670, AFUA_8G05220, AFUA_5G01240, AFUA_6G08000, AFUA_1G14880, AFUA_6G14410, AFUA_5G00470, AFUA_6G05020, AFUA_5G09140, AFUA_5G10490, AFUA_3G04130, AFUA_4G08600, AFUA_8G02310, AFUA_3G07790, AFUA_2G04310, AFUA_5G06780, AFUA_6G11310, AFUA_2G10070, AFUA_2G07350, AFUA_2G11490, AFUA_5G08120, AFUA_1G13490, AFUA_3G00110, AFUA_4G08170, AFUA_1G04160, AFUA_6G02490, AFUA_2G09650, AFUA_4G10410, AFUA_7G08450, AFUA_8G06540, AFUA_4G08010, AFUA_6G06800, AFUA_2G05750, AFUA_5G13180, AFUA_3G11980, AFUA_2G01230, AFUA_4G08690, AFUA_8G05040